Pathway: RNA degradation - Gleimia hominis
KEGG pathway ghm03018
Organism: Gleimia hominis (Prokaryotes > Bacteria > Actinomycetota > Gleimia)
The steps and any description are KEGG's general ones. This genome's genes are matched to them by orthology.
Class: Genetic Information Processing > Folding, sorting and degradation

Genes:
  CJ187_003940: Rne/Rng family ribonuclease [K08300; EC 3.1.26.12]
  eno (CJ187_005230): phosphopyruvate hydratase [K01689; EC 4.2.1.11]
  CJ187_002415: polyribonucleotide nucleotidyltransferase [K00962; EC 2.7.7.8]
  CJ187_003380: DEAD/DEAH box helicase [K05592; EC 5.6.2.7]
  rho (CJ187_001785): transcription termination factor Rho [K03628]
  CJ187_002430: ribonuclease J [K12574; EC 3.1.-.-]
  dnaK (CJ187_009185): molecular chaperone DnaK [K04043]
  groL (CJ187_005850): chaperonin GroEL [K04077; EC 5.6.1.7]
  CJ187_007620: CCA tRNA nucleotidyltransferase [K00974; EC 2.7.7.72, 3.1.3.-, 3.1.4.-]
